Organism: Zostera marina
Source: ZmarinaCyc enzyme list, placed on PMN pathways by enzyme name (computationally predicted pathway/genome database)

Steps:
1. ATP + L-methionine + H2O => S-adenosyl-L-methionine + phosphate + diphosphate (EC 2.5.1.6)
   enzyme: methionine adenosyltransferase, encoded by Zosma01g12280, Zosma04g26690, Zosma07g00490
2. S-adenosyl-L-methionine => 3 H+ + L-nicotianamine + 3 S-methyl-5'-thioadenosine (EC 2.5.1.43)
   enzyme: nicotianamine synthase, encoded by Zosma03g19790, Zosma01g27610
3. L-nicotianamine + 2-oxoglutarate <=> L-glutamate + 3''-deamino-3''-oxonicotianamine (EC 2.6.1.80)
   enzyme: nicotianamine transferase, encoded by Zosma03g15520, Zosma02g04950, Zosma11g00090
4. 3''-deamino-3''-oxonicotianamine + NAD(P)H + H+ => 2'-deoxymugineate + NAD(P)+ (EC 1.1.1.285)
   no enzyme is linked to this step in the database

Genes (8): Zosma01g12280, Zosma04g26690, Zosma07g00490, Zosma03g19790, Zosma01g27610, Zosma03g15520, Zosma02g04950, Zosma11g00090

This is the pathway 2'-deoxymugineic acid phytosiderophore biosynthesis

Identifier: PWY-5912
Synonyms: DMA biosynthesis; Fe acquisition; iron acquisition; strategy II Fe-acquisition
Pathway class: Siderophore and Metallophore Biosynthesis
Linked pathways: 2'-deoxymugineate -> iron reduction and absorption -> Fe(III)-phytosiderophore transport -> hydroxylated mugineic acid phytosiderophore biosynthesis
Expected taxonomic range: Poaceae
Expected taxonomic range: Poaceae
References: PMID 16926158, 18034312, 15781441, 17951455, 11346963

Summary (from the reference record of this pathway):
Higher plants display different mechanisms of iron absorption the dicots and non-grass monocots extrude both protons and reducing substances from the roots and increase ferric reductases activity in the root plasma membrane in response to Fe deficiency referred to as Strategy I or iron reduction and absorption. The graminaceous monocots or Strategy II plants solubilize Fe by secreting phytosiderophores or mugineate's as seen in Fe(III)-phytosiderophore transport. The uptake is said to be facilitated by a putative transporter for the phytosiderophore-ferric Fe(III)-PS complex without a reduction process. The secreted mugineate's solubilize Fe3+ in the rhizosphere and is reabsorbed as Fe(III)-MA complex into the root plasma membrane [PMID 15781441]. Among the grasses rice is the least efficient in Fe uptake and is prone to Fe deficiency. A mutant isolated with a defective nicotianamine transferase 1 NAAT enzyme exhibited higher Fe accumulation, it is shown that the interruption of MA biosynthesis increases the plant's potential to trigger latent Fe-accumulation systems in rice [PMID 17951455]. NAS and NAATactivities have to increase for a corresponding increase in the secretion of MA's in Fe-deficient plants. Metabolic engineering of these enzymes in Fe-deficient crops is a desired goal in agricultural biotechnology. Hordeum vulgare is resistant to Fe deficiency and most of the genes and corresponding enzymes of mugineate biosynthetic pathway have been isolated and characterized [PMID 11346963]. All these enzymes are expressed in roots of Fe-deficient plants.
